3,4-dihydroxybenzoate biosynthesis in Lentithecium fluviatile CBS 122367

Class: Aromatic compound metabolism. Proteins placed by automatic annotation (unreviewed entries).

Sub-pathway: 3,4-dihydroxybenzoate from 3-dehydroquinate
Step 1 of 2: 3-dehydroquinate dehydratase (EC 4.2.1.10). Genes: qutE (K458DRAFT_296727, A0A6G1JAC1)
  3-dehydroquinate = 3-dehydroshikimate + H2O [RHEA:21096]
